Peptidoglycan recycling in Shimwellia blattae DSM 4481 = NBRC 105725

Class: Cell wall biogenesis. Proteins placed by automatic annotation (unreviewed entries).

Member: N-acetylglucosamine kinase (EC 2.7.1.59). Genes: nagK (EBL_c23830, I2BAB8)
  N-acetyl-D-glucosamine + ATP = N-acetyl-D-glucosamine 6-phosphate + ADP + H(+) [RHEA:17417]
Member: anhydro-N-acetylmuramic acid kinase (EC 2.7.1.170). Genes: anmK (EBL_c22790, I2BA16)
  1,6-anhydro-N-acetyl-beta-muramate + ATP + H2O = N-acetyl-D-muramate 6-phosphate + ADP + H(+) [RHEA:24952]
Member: N-acetylmuramic acid 6-phosphate etherase (EC 4.2.1.126). Genes: murQ (EBL_c10030, I2B6F9)
  N-acetyl-D-muramate 6-phosphate + H2O = N-acetyl-D-glucosamine 6-phosphate + (R)-lactate [RHEA:26410]
Member: UDP-N-acetylmuramate L-alanyl-gamma-D-glutamyl-meso-2,6-diaminoheptanedioate ligase (EC 6.3.2.45). Genes: mpl (EBL_c35360, I2BDI7)
  UDP-N-acetyl-alpha-D-muramate + L-alanyl-gamma-D-glutamyl-meso-2,6-diaminopimelate + ATP = UDP-N-acetyl-alpha-D-muramoyl-L-alanyl-gamma-D-glutamyl-meso-2,6-diaminopimelate + ADP + phosphate + H(+) [RHEA:29563]
Other members. Genes: nagZ (EBL_c23940, I2BAC9)
